Organism: Carica papaya
Source: MapMan bin assignment (PLAZA 5.0)

Genes assigned to this bin (1):
- Cpa.g.sc21.12

MapMan bin: Protein homeostasis > ubiquitin-proteasome system > ubiquitin-fold protein deconjugation > SUMO deconjugation > protease (SPF)
Identifier: 19.2.3.2.2
Parent bin: Protein homeostasis > ubiquitin-proteasome system > ubiquitin-fold protein deconjugation > SUMO deconjugation
